# Lipid metabolism > lipid degradation

Organism: Micromonas commoda
Source: MapMan bin assignment (PLAZA 5.0)

Lipid metabolism > lipid degradation > triacylglycerol lipase activities (4):
- MCO01G237
- MCO09G146
- MCO11G494
- MCO14G159

Lipid metabolism > lipid degradation > phospholipase activities (2):
MCO07G720, MCO02G283

Lipid metabolism > lipid degradation > fatty acid degradation (8):
- MCO15G175
- MCO11G628
- MCO15G554
- MCO02G216
- MCO11G884
- MCO09G285
- MCO05G529
- MCO01G041

Lipid metabolism > lipid degradation > glycerol metabolism (2):
- MCO09G056
- MCO16G042

Lipid metabolism > lipid degradation > sphingolipid degradation (3):
MCO01G158, MCO02G016, MCO11G227

Identifier: 5.7
Parent bin: Lipid metabolism
Child terms with annotated genes: Lipid metabolism > lipid degradation > triacylglycerol lipase activities (4); Lipid metabolism > lipid degradation > phospholipase activities (2); Lipid metabolism > lipid degradation > fatty acid degradation (8); Lipid metabolism > lipid degradation > glycerol metabolism (2); Lipid metabolism > lipid degradation > sphingolipid degradation (3)
